Organism: Spirodela polyrhiza
Source: MapMan bin assignment (PLAZA 5.0)

Genes assigned to this bin (1):
- Spipo1G0062400

MapMan bin: Cell cycle organisation > cell cycle control > cyclin-dependent regulation > cyclin activities > cyclin (SDS)
Identifier: 13.1.1.1.11
Parent bin: Cell cycle organisation > cell cycle control > cyclin-dependent regulation > cyclin activities
